Organism: Adhaeribacter soli. Proteins placed by automatic annotation (unreviewed entries).

Sub-pathway: heme O from protoheme
Step 1 of 1: heme o synthase (EC 2.5.1.141). Genes: cyoE (F0P94_16235, A0A5N1IQE6)
  heme b + (2E,6E)-farnesyl diphosphate + H2O = Fe(II)-heme o + diphosphate [RHEA:28070]

Pathway: heme O biosynthesis (porphyrin-containing compound metabolism) in Adhaeribacter soli.
